Ligand: A0A1D6HKK8
Organism: Zea mays

Receptors in cell-cell communication lists:
A0A3L6DCL9: listed by PlantPhoneDB; from orthologs
C4JBD1: listed by PlantPhoneDB; from orthologs
K7VD92: listed by PlantPhoneDB; from orthologs